Valine, leucine, and isoleucine metabolism in Helicobacter rodentium ATCC 700285
Subsystem of AGORA2 Helicobacter rodentium ATCC 700285, a genome-scale metabolic model of Helicobacter rodentium ATCC 700285, version 2.01. It holds 19 reactions and 9 genes.
Reactions are grouped by the subsystem they have in other AGORA2 strains.

reaction | equation | compartment | EC | gene rule | PMID
(R)-2,3-Dihydroxy-3-methylpentanoate:NADP+ oxidoreductase | (R)-2,3-Dihydroxy-3-methylpentanoate + NADP+ <-> (R)-3-Hydroxy-3-methyl-2-oxopentanoate + H+ + NADPH | cytoplasm | 1.1.1.86 | ilvC [BS85_RS0102845] | -
(S)-2-Aceto-2-hydroxybutanoate isomerase | (S)-2-Aceto-2-hydroxybutanoate <-> (R)-3-Hydroxy-3-methyl-2-oxopentanoate | cytoplasm | 1.1.1.86, 5.4.99.3 | ilvC [BS85_RS0102845] | -
dihydroxy-acid dehydratase (2,3-dihydroxy-3-methylbutanoate) | (R)-2,3-Dihydroxy-3-methylbutanoate -> 3-methyl-2-oxobutanoate + H2O | cytoplasm | 4.2.1.9 | ilvD [BS85_RS0107060] | -
3-methyl-2-oxobutanoate synthase | 3-Carboxy-3-hydroxy-4-methylpentanoate + CoA + H+ <-> 3-methyl-2-oxobutanoate + Acetyl-CoA + H2O | cytoplasm | 2.3.3.13, 4.1.3.12 | BS85_RS0104710 | -
Valine Transaminase | 2-Oxoglutarate + L-valine <-> 3-methyl-2-oxobutanoate + L-glutamate | cytoplasm | 2.6.1.42, 2.6.1.6 | BS85_RS0107125 | -
Isoleucine Transaminase | 2-Oxoglutarate + L-isoleucine <-> 3-methyl-2-oxopentanoate + L-glutamate | cytoplasm | 2.6.1.42 | BS85_RS0107125 | -
2-oxoisovalerate dehydrogenase (acylating; 3-methyl-2-oxopentanoate) | 3-methyl-2-oxopentanoate + CoA + NAD+ -> 2-methylbutanoyl-CoA(4-) + CO2 + NADH | cytoplasm | 1.2.1.25 | - | -
Leucine Transaminase | 2-Oxoglutarate + L-leucine <-> 4-methyl-2-oxopentanoate + L-glutamate | cytoplasm | 2.6.1.42, 2.6.1.6, 2.6.1.67 | BS85_RS0107125 | -
2-oxoisovalerate dehydrogenase (acylating; 4-methyl-2-oxopentaoate) | 4-methyl-2-oxopentanoate + CoA + NAD+ <-> CO2 + Isovaleryl-CoA + NADH | cytoplasm | 1.2.1.25 | - | -
Dihydroxy-acid dehydratase (2,3-dihydroxy-3-methylpentanoate) | (R)-2,3-Dihydroxy-3-methylpentanoate -> 3-methyl-2-oxopentanoate + H2O | cytoplasm | 4.2.1.9 | ilvD [BS85_RS0107060] | -
3-isopropylmalate dehydrogenase (EC 1.1.1.85) | 3-Carboxy-2-hydroxy-4-methylpentanoate + NAD+ <-> 3-Carboxy-4-methyl-2-oxopentanoate + H+ + NADH | cytoplasm | 1.1.1.85 | leuB [BS85_RS0107355] | -
3-isopropylmalate dehydratase | 3-Carboxy-2-hydroxy-4-methylpentanoate <-> 2-Isopropylmaleate + H2O | cytoplasm | 4.2.1.33 | BS85_RS0107350 or BS85_RS0102255 or (BS85_RS0102255 and BS85_RS0107350) | -
2-isopropylmalate hydratase | 2-Isopropylmaleate + H2O <-> 3-Carboxy-3-hydroxy-4-methylpentanoate | cytoplasm | 4.2.1.33 | BS85_RS0107350 or BS85_RS0102255 or (BS85_RS0102255 and BS85_RS0107350) | -
ketol-acid reductoisomerase (2,3-dihydroxy-3-methylbutanoate) | (R)-2,3-Dihydroxy-3-methylbutanoate + NADP+ <-> (S)-2-Acetolactate + H+ + NADPH | cytoplasm | 1.1.1.86 | ilvC [BS85_RS0102845] | -
2-Acetolactate pyruvate-lyase (carboxylating) | (S)-2-Acetolactate + Thiamine diphosphate <-> Hydroxy ethyl Thiamin diphosphate + Pyruvate | cytoplasm | 2.2.1.6 | BS85_RS0108805 and ilvN [BS85_RS0108800] | -
(S)-2-Aceto-2-hydroxybutanoate pyruvate-lyase (carboxylating) | 2-Oxobutanoate + Hydroxy ethyl Thiamin diphosphate <-> (S)-2-Aceto-2-hydroxybutanoate + Thiamine diphosphate | cytoplasm | 2.2.1.6 | BS85_RS0108805 and ilvN [BS85_RS0108800] | -
pyruvatethiamin diphosphate acetaldehydetransferase | H+ + Pyruvate + Thiamine diphosphate -> CO2 + Hydroxy ethyl Thiamin diphosphate | cytoplasm | 2.2.1.6 | ilvN [BS85_RS0108800] and BS85_RS0108805 | -
(S)-2-Acetolactate isomerase | (S)-2-Acetolactate <-> 2-Oxo-3-hydroxyisovalerate | cytoplasm | 5.4.99.3, 1.1.1.86 | ilvC [BS85_RS0102845] | -
ketol-acid reductoisomerase (2,3-dihydroxy-3-methylbutanoate) | (R)-2,3-Dihydroxy-3-methylbutanoate + NADP+ <-> 2-Oxo-3-hydroxyisovalerate + H+ + NADPH | cytoplasm | 1.1.1.86 | ilvC [BS85_RS0102845] | -

Genes: ilvC, BS85_RS0104710, BS85_RS0108805, ilvN, ilvD, BS85_RS0107125, leuB, BS85_RS0107350, BS85_RS0102255